Malonyl-CoA biosynthesis in Dokdonia donghaensis DSW-1

Class: Lipid metabolism. Proteins placed by automatic annotation (unreviewed entries).

Sub-pathway: malonyl-CoA from acetyl-CoA
Step 1 of 1: biotin carboxylase (EC 6.3.4.14). Genes: NV36_06375 (A0A0A2H1G0)
  N(6)-biotinyl-L-lysyl-[protein] + hydrogencarbonate + ATP = N(6)-carboxybiotinyl-L-lysyl-[protein] + ADP + phosphate + H(+) [RHEA:13501]
Step 1 of 1: acetyl-CoA carboxytransferase (EC 2.1.3.15). Genes: accA (NV36_05440, A0A0A2GVL7), accD (NV36_05190, A0A0A2H0W7)
  N(6)-carboxybiotinyl-L-lysyl-[protein] + acetyl-CoA = N(6)-biotinyl-L-lysyl-[protein] + malonyl-CoA [RHEA:54728]
